Pathway: Pertussis - Massilia antarctica
KEGG pathway manc05133
Organism: Massilia antarctica (Prokaryotes > Bacteria > Betaproteobacteria > Massilia)
Projected from a reference pathway through KEGG orthologs, so not all of it need apply to this organism.
Class: Human Diseases > Infectious disease: bacterial

Pertussis, also known as whooping cough, is an acute respiratory infectious disease caused by a bacteria called Bordetella Pertussis. The characteristic symptoms are paroxysmal cough, inspiratory wheezing and post-tussive vomiting. Following the inhalation of respiratory secretions from an infected individual, bacteria enter the upper respiratory tract and adhere to epithelial cells. Several adhesion factors have been implicated: the filamentous hemagglutinin (FHA), fimbriae, and pertactin (Prn). Pertussis toxin (Ptx) and adenylate cyclase toxin (ACT) have been identified so far as major protein toxins of B. pertussis. PTX is a hexameric AB5-type exotoxin. Catalytic A subunit catalyzes the ADP-ribosylation of the Gi subunits of the heterotrimeric G protein, then inhibits multiple downstream pathways. ACT is able to penetrate the cytoplasmic membrane of host cells and becomes activated through the cleavage and the binding of calmodulin (CaM). Activated ACT converts ATP to cyclic AMP and subverts cellular signaling pathways.

Interactions and regulation (reference wiring, genes placed by orthology):
- IV454_19860 [fhaB] is linked to Glycolipid (relation type not given).

Genes:
- IV454_00055: HlyD family type I secretion periplasmic adaptor subunit [K11003]
- IV454_32425: HlyD family type I secretion periplasmic adaptor subunit [K11003]
- IV454_00060: peptidase domain-containing ABC transporter [K11004]
- IV454_32430: peptidase domain-containing ABC transporter [K11004]
- IV454_04750: TolC family outer membrane protein [K12340]
- IV454_19860: hemagglutinin repeat-containing protein [K15125]
